Pathway: Propanoate metabolism - Sphingobium xenophagum
KEGG pathway shyd00640
Organism: Sphingobium xenophagum (Prokaryotes > Bacteria > Alphaproteobacteria > Sphingobium)
Derived from the reference map by orthology, which does not show that the pathway is active here.
Class: Metabolism > Carbohydrate metabolism

Methylcitrate cycle (module M00982, complete in this genome):
1. Oxaloacetate + Propanoyl-CoA <=> 2-Methylcitrate. 2-Methylcitrate + CoA <=> Propanoyl-CoA + Oxaloacetate + H2O (R00931, EC 2.3.3.5). Catalysed by 2-methylcitrate synthase: CJD35_17045.
2. 2-Methylcitrate => 2-Methyl-trans-aconitate. 2-Methylcitrate <=> 2-Methyl-trans-aconitate + H2O (R11263, EC 4.2.1.117). Catalysed by 2-methylcitrate dehydratase (2-methyl-trans-aconitate forming): acnD (CJD35_17060).
3. 2-Methyl-trans-aconitate <=> (Z)-But-2-ene-1,2,3-tricarboxylate (R11264, EC 5.3.3.-). Catalysed by 2-methylaconitate isomerase: prpF (CJD35_17055).
4. (Z)-But-2-ene-1,2,3-tricarboxylate <=> (2S,3R)-3-Hydroxybutane-1,2,3-tricarboxylate. (2S,3R)-3-Hydroxybutane-1,2,3-tricarboxylate <=> (Z)-But-2-ene-1,2,3-tricarboxylate + H2O (R04425, EC 4.2.1.99). Catalysed by aconitate hydratase 2 / 2-methylisocitrate dehydratase: CJD35_01050; aconitate hydratase A / 2-methylisocitrate dehydratase: acnA (CJD35_17035).
5. (2S,3R)-3-Hydroxybutane-1,2,3-tricarboxylate <=> Succinate. (2S,3R)-3-Hydroxybutane-1,2,3-tricarboxylate <=> Pyruvate + Succinate (R00409, EC 4.1.3.30). Catalysed by isocitrate/methylisocitrate lyase: CJD35_02140; methylisocitrate lyase: prpB (CJD35_17040).
6. Succinate => Fumarate. Quinone + Succinate <=> Hydroquinone + Fumarate (R02164, EC 1.3.5.1). Catalysed by succinate dehydrogenase flavoprotein subunit: CJD35_01970; succinate dehydrogenase iron-sulfur subunit: CJD35_01625; succinate dehydrogenase cytochrome b subunit: sdhC (CJD35_01980); succinate dehydrogenase membrane anchor subunit: sdhD (CJD35_01975).
7. Fumarate => (S)-Malate. (S)-Malate <=> Fumarate + H2O (R01082, EC 4.2.1.2). Catalysed by fumarate hydratase, class I: CJD35_03520; fumarate hydratase, class II: fumC (CJD35_08460).
8. (S)-Malate => Oxaloacetate. (S)-Malate + NAD+ <=> Oxaloacetate + NADH + H+ (R00342, EC 1.1.1.37). Catalysed by malate dehydrogenase: mdh (CJD35_01610).

Propanoyl-CoA metabolism, propanoyl-CoA => succinyl-CoA (module M00741, complete in this genome):
1. Propanoyl-CoA => (S)-Methylmalonyl-CoA. ATP + Propanoyl-CoA + HCO3- <=> ADP + Orthophosphate + (S)-Methylmalonyl-CoA (R01859, EC 6.4.1.3). Catalysed by propionyl-CoA carboxylase alpha subunit: CJD35_12975; propionyl-CoA carboxylase beta subunit: CJD35_12955.
2. (S)-Methylmalonyl-CoA <=> (R)-Methylmalonyl-CoA. (R)-Methylmalonyl-CoA <=> (S)-Methylmalonyl-CoA (R02765, EC 5.1.99.1). Catalysed by methylmalonyl-CoA/ethylmalonyl-CoA epimerase: mce (CJD35_12960), CJD35_15615.
3. (R)-Methylmalonyl-CoA <=> Succinyl-CoA (R00833, EC 5.4.99.2). Catalysed by methylmalonyl-CoA mutase: CJD35_12965.

Further reactions:
- Propenoyl-CoA <=> 3-Hydroxypropionyl-CoA. 3-Hydroxypropionyl-CoA <=> Propenoyl-CoA + H2O (R03045, EC 4.2.1.17). Catalysed by enoyl-CoA hydratase: CJD35_10885; 3-hydroxyacyl-CoA dehydrogenase / enoyl-CoA hydratase / 3-hydroxybutyryl-CoA epimerase: CJD35_10855, CJD35_15550.
- 3-Oxopropanoate => Acetyl-CoA. 3-Oxopropanoate + CoA + NAD+ <=> Acetyl-CoA + CO2 + NADH + H+ (R00705, EC 1.2.1.18, 1.2.1.27). Catalysed by malonate-semialdehyde dehydrogenase (acetylating) / methylmalonate-semialdehyde dehydrogenase: mmsA (CJD35_10920).
- 3-Oxopropanoate => Acetyl-CoA. 3-Oxopropanoate + CoA + NADP+ <=> Acetyl-CoA + CO2 + NADPH + H+ (R00706, EC 1.2.1.18). Catalysed by malonate-semialdehyde dehydrogenase (acetylating) / methylmalonate-semialdehyde dehydrogenase: mmsA.
- Propanoyl-CoA <=> Propionyladenylate. Propionyladenylate + CoA <=> AMP + Propanoyl-CoA (R00926, EC 6.2.1.1). Catalysed by acetyl-CoA synthetase: acs (CJD35_03650).
- Propionyladenylate <=> Propanoate. ATP + Propanoate <=> Diphosphate + Propionyladenylate (R01354, EC 6.2.1.1). Catalysed by acetyl-CoA synthetase: acs.
- Propanoate <=> Propanoyl-CoA. ATP + Propanoate + CoA <=> ADP + Orthophosphate + Propanoyl-CoA (R00920, EC 6.2.1.13). Catalysed by acetate---CoA ligase (ADP-forming): CJD35_16435.
- Thiamin diphosphate + 2-Oxobutanoate => 2-(alpha-Hydroxypropyl)thiamine diphosphate. 2-Oxobutanoate + Thiamin diphosphate <=> 2-(alpha-Hydroxypropyl)thiamine diphosphate + CO2 (R10996, EC 1.2.4.4). Catalysed by 2-oxoisovalerate dehydrogenase E1 component subunit alpha: CJD35_13310; 2-oxoisovalerate dehydrogenase E1 component subunit beta: CJD35_13305.
- 2-(alpha-Hydroxypropyl)thiamine diphosphate + Enzyme N6-(lipoyl)lysine <=> Enzyme N6-(S-propyldihydrolipoyl)lysine + Thiamin diphosphate (R10997, EC 1.2.4.4). Catalysed by 2-oxoisovalerate dehydrogenase E1 component subunit alpha: CJD35_13310; 2-oxoisovalerate dehydrogenase E1 component subunit beta: CJD35_13305.
- Enzyme N6-(S-propyldihydrolipoyl)lysine => Enzyme N6-(dihydrolipoyl)lysine + Propanoyl-CoA. Propanoyl-CoA + Enzyme N6-(dihydrolipoyl)lysine <=> CoA + Enzyme N6-(S-propyldihydrolipoyl)lysine (R10998, EC 2.3.1.168). Catalysed by 2-oxoisovalerate dehydrogenase E2 component (dihydrolipoyl transacylase): CJD35_13300.
- Enzyme N6-(dihydrolipoyl)lysine => Enzyme N6-(lipoyl)lysine. Enzyme N6-(dihydrolipoyl)lysine + NAD+ <=> Enzyme N6-(lipoyl)lysine + NADH + H+ (R07618, EC 1.8.1.4). Catalysed by dihydrolipoyl dehydrogenase: lpdA (CJD35_01585), lpdA (CJD35_13410), lpdA (CJD35_19875).
- Acetyl-CoA => Malonyl-CoA. ATP + Acetyl-CoA + HCO3- <=> ADP + Orthophosphate + Malonyl-CoA (R00742, EC 6.4.1.2). Catalysed by acetyl-CoA carboxylase, biotin carboxylase subunit: CJD35_06255, accC (CJD35_09020); acetyl-CoA carboxylase carboxyl transferase subunit alpha: CJD35_01440; acetyl-CoA carboxylase carboxyl transferase subunit beta: CJD35_12325; acetyl-CoA carboxylase biotin carboxyl carrier protein: CJD35_06250, CJD35_06405, accB (CJD35_09025).
- (S)-Methylmalonate semialdehyde => Propanoyl-CoA. (S)-Methylmalonate semialdehyde + CoA + NAD+ <=> Propanoyl-CoA + CO2 + NADH + H+ (R00935, EC 1.2.1.27). Catalysed by malonate-semialdehyde dehydrogenase (acetylating) / methylmalonate-semialdehyde dehydrogenase: mmsA.
- Succinate <=> Succinyl-CoA. ATP + Succinate + CoA <=> ADP + Orthophosphate + Succinyl-CoA (R00405, EC 6.2.1.5). Catalysed by succinyl-CoA synthetase alpha subunit: CJD35_01605; succinyl-CoA synthetase beta subunit: CJD35_11610.

Compounds on the reference map, across all species:
Acetyl-CoA; Succinate; Thiamin diphosphate; Malonyl-CoA; Succinyl-CoA; beta-Alanine; Propanoyl-CoA; 2-Oxobutanoate; Glycerone phosphate; Propanoate; (S)-Lactate; 3-Oxopropanoate; (S)-Lactaldehyde; Propanal; Acrylic acid; Methylglyoxal; Propane-1,2-diol; (S)-Methylmalonyl-CoA; Propynoate; Lactoyl-CoA; Propenoyl-CoA; 3-Hydroxypropanoate; (R)-Methylmalonyl-CoA; Methylmalonate; 2-Methylcitrate; beta-Alanyl-CoA; Propanoyl phosphate; (Z)-But-2-ene-1,2,3-tricarboxylate; (2S,3R)-3-Hydroxybutane-1,2,3-tricarboxylate; Hydroxyacetone; 3-Hydroxypropionyl-CoA; Propane-1-ol; Propionyladenylate; 2-Hydroxybutanoic acid; 3-Oxopropionyl-CoA; (S)-Methylmalonate semialdehyde; Enzyme N6-(lipoyl)lysine; Enzyme N6-(dihydrolipoyl)lysine; 2-(alpha-Hydroxypropyl)thiamine diphosphate; Enzyme N6-(S-propyldihydrolipoyl)lysine; 2-Methyl-trans-aconitate

Modules complete in this genome:
- Propanoyl-CoA metabolism, propanoyl-CoA => succinyl-CoA (M00741)
- Methylcitrate cycle (M00982)

Related pathways:
- Glycolysis / Gluconeogenesis; Citrate cycle (TCA cycle); Glycine, serine and threonine metabolism; Cysteine and methionine metabolism; Valine, leucine and isoleucine degradation; beta-Alanine metabolism; Pyruvate metabolism; C5-Branched dibasic acid metabolism; Pantothenate and CoA biosynthesis
